Dimethylallyl diphosphate biosynthesis in Plasmodiophora brassicae

Class: Isoprenoid biosynthesis. Proteins placed by automatic annotation (unreviewed entries).

Other members. Genes: PBRA_000780 (A0A0G4IQE9)
